Organism: Adhaeretor mobilis. Proteins placed by automatic annotation (unreviewed entries).

Member: preQ1 synthase (EC 1.7.1.13). Genes: queF (HG15A2_34880, A0A517MZ40)
  7-aminomethyl-7-carbaguanine + 2 NADP(+) = 7-cyano-7-carbaguanine + 2 NADPH + 3 H(+) [RHEA:13409]
Member: tRNA-guanosine(34) preQ1 transglycosylase (EC 2.4.2.29). Genes: tgt (HG15A2_39210, A0A517N0B2)
  7-aminomethyl-7-carbaguanine + guanosine(34) in tRNA = 7-aminomethyl-7-carbaguanosine(34) in tRNA + guanine [RHEA:24104]
Member: S-adenosylmethionine:tRNA ribosyltransferase-isomerase (EC 2.4.99.17). Genes: queA (HG15A2_22720, A0A517MVS5)
  7-aminomethyl-7-carbaguanosine(34) in tRNA + S-adenosyl-L-methionine = epoxyqueuosine(34) in tRNA + adenine + L-methionine + 2 H(+) [RHEA:32155]

Pathway: tRNA-queuosine biosynthesis (trna modification) in Adhaeretor mobilis.
